N-glycan metabolism in Salmo salar
Subsystem of 8030 (GEMsforTrophicLevels), a genome-scale metabolic model of Salmo salar. It holds 93 reactions and 130 genes.

- dolichyl-diphosphate + H2O → dolichyl-phosphate + H+ + Pi in the cytosol. Dolichyl-Diphosphate Phosphohydrolase (EC 3.6.1.43), encoded by LOC106562872 or ENSSSAG00000070886.
- dolichyl-phosphate + UDP-N-acetylglucosamine → N-acetyl-D-glucosaminyldiphosphodolichol + UMP in the cytosol. HMR_7264 (EC 2.7.8.15), encoded by dpagt1.
- N-acetyl-D-glucosaminyldiphosphodolichol + UDP-N-acetylglucosamine → H+ + N,N-chitobiosyldiphosphodolichol + UDP in the cytosol. HMR_7265 (EC 2.4.1.141), encoded by ENSSSAG00000040978 or LOC106563668 or ENSSSAG00000064239 or alg14.
- GDP-mannose + N,N-chitobiosyldiphosphodolichol → beta-D-mannosyldiacetylchitobiosyldiphosphodolichol + GDP + H+ in the cytosol. HMR_7266 (EC 2.4.1.142), encoded by ENSSSAG00000076422.
- beta-D-mannosyldiacetylchitobiosyldiphosphodolichol + GDP-mannose → alpha-D-mannosyl-beta-D-mannosyl-diacetylchitobiosyldiphosphodolichol + GDP + H+ in the cytosol. HMR_7267 (EC 2.4.1.132), encoded by ENSSSAG00000003462 or ENSSSAG00000038966.
- alpha-D-mannosyl-beta-D-mannosyl-diacetylchitobiosyldiphosphodolichol + GDP-mannose → G00005 + GDP + H+ in the cytosol. HMR_7268 (EC 2.4.1.257), encoded by ENSSSAG00000003462 or ENSSSAG00000038966.
- G00005 + GDP-mannose → G10526 + GDP + H+ in the cytosol. HMR_7269 (EC 2.4.1.131), encoded by alg11 or LOC106586488.
- G10526 + GDP-mannose → G00006 + GDP + H+ in the cytosol. HMR_7270 (EC 2.4.1.131), encoded by alg11 or LOC106586488.
- dolichyl-phosphate + GDP-mannose → dolichyl-phosphate-D-mannose + GDP in the cytosol. HMR_7271 (EC 2.4.1.83), encoded by ((ENSSSAG00000008109 or ENSSSAG00000066486) and (LOC106570017 or LOC106562840) and dpm3) or ENSSSAG00000005116 or alg12.
- dolichyl-phosphate + UDP-glucose → UDP + dolichyl-D-glucosyl-phosphate in the cytosol. UDPglucose:Dolichyl-Phosphate Beta-D-Glucosyltransferase (Liver) (EC 2.4.1.117), encoded by alg5. PMID 8280060.
- dolichyl-D-glucosyl-phosphate [cytosol] → dolichyl-D-glucosyl-phosphate [endoplasmic reticulum]. Dolichyl Beta-D-Glucosyl Phosphate Flippase (Liver), no gene assigned. PMID 12137737.
- dolichyl-D-glucosyl-phosphate + G00007 → dolichyl-phosphate + G10598 + H+ in the endoplasmic reticulum. HMR_7279 (EC 2.4.1.267), encoded by alg6 or ENSSSAG00000081045.
- dolichyl-phosphate + H2O → dolichol + Pi in the endoplasmic reticulum. HMR_7261 (EC 2.4.1.256), encoded by ENSSSAG00000041612 or LOC106609113.
- dolichol [endoplasmic reticulum] ⇌ dolichol [cytosol]. Dolichol Diffusion, Human (Uterus) (EC 3.6.1.43), no gene assigned.
- CTP + dolichol → CDP + dolichyl-phosphate + H+ in the cytosol. HMR_7263 (EC 2.7.1.108), encoded by ENSSSAG00000046762.
- dolichyl-phosphate + UDP-glucose → dolichyl-D-glucosyl-phosphate + UDP in the endoplasmic reticulum. UDPglucose:Dolichyl-Phosphate Beta-D-Glucosyltransferase (EC 2.4.1.117), encoded by alg5.
- dolichyl-D-glucosyl-phosphate + G10598 → dolichyl-phosphate + G10599 + H+ in the endoplasmic reticulum. HMR_7280 (EC 2.4.1.265), encoded by alg8.
- dolichyl-D-glucosyl-phosphate + G10599 → (Glc)3 (GlcNAc)2 (Man)9 (PP-Dol)1 + dolichyl-phosphate + H+ in the endoplasmic reticulum. HMR_7281 (EC 2.4.1.256), encoded by ENSSSAG00000041612 or alg8 or LOC106609113.
- (Glc)3 (GlcNAc)2 (Man)9 (PP-Dol)1 + [protein]-L-asparagine → (alpha-D-Glucosyl)3-(alpha-D-mannosyl)8-beta-D-mannosyl-diacetylchitobiosyl-L-asparagine (protein) + dolichyl-diphosphate + H+ in the endoplasmic reticulum. HMR_7285 (EC 2.4.99.18), encoded by ((rpn2 or LOC106565722) and (ENSSSAG00000041684 or dad1) and (LOC106603544 or stt3a) and (ENSSSAG00000010707 or ENSSSAG00000011909 or ENSSSAG00000028030 or ENSSSAG00000040402 or ENSSSAG00000041894 or LOC106565820 or LOC106582927) and (LOC106572011 or ddost)) or ((rpn2 or LOC106565722) and (ENSSSAG00000041684 or dad1) and (ENSSSAG00000010707 or ENSSSAG00000011909 or ENSSSAG00000028030 or ENSSSAG00000040402 or ENSSSAG00000041894 or LOC106565820 or LOC106582927) and (LOC106572011 or ddost) and (ENSSSAG00000002173 or LOC106570075 or LOC106588202)).
- (alpha-D-Glucosyl)3-(alpha-D-mannosyl)8-beta-D-mannosyl-diacetylchitobiosyl-L-asparagine (protein) + H2O → (alpha-D-Glucosyl)2-(alpha-D-mannosyl)8-beta-D-mannosyl-diacetylchitobiosyl-L-asparagine (protein) + glucose in the endoplasmic reticulum. HMR_7286 (EC 3.2.1.106), encoded by LOC106609975 or LOC106609973.
- (alpha-D-Glucosyl)2-(alpha-D-mannosyl)8-beta-D-mannosyl-diacetylchitobiosyl-L-asparagine (protein) + H2O → (alpha-D-Glucosyl)-(alpha-D-mannosyl)8-beta-D-mannosyl-diacetylchitobiosyl-L-asparagine (protein) + glucose in the endoplasmic reticulum. HMR_7287 (EC 3.2.1.84), encoded by ENSSSAG00000049819 or ENSSSAG00000056127 or ganaba.
- (alpha-D-Glucosyl)-(alpha-D-mannosyl)8-beta-D-mannosyl-diacetylchitobiosyl-L-asparagine (protein) + H2O → glucosyl-(alpha-D-mannosyl)7-beta-D-mannosyl-diacetylchitobiosyl-L-asparagine, isoform C (protein) + mannose in the endoplasmic reticulum. HMR_7288, no gene assigned.
- glucosyl-(alpha-D-mannosyl)7-beta-D-mannosyl-diacetylchitobiosyl-L-asparagine, isoform C (protein) + H2O → glucosyl-(alpha-D-mannosyl)6-beta-D-mannosyl-diacetylchitobiosyl-L-asparagine (protein) + mannose in the endoplasmic reticulum. HMR_7291 (EC 3.2.1.113), encoded by LOC106579997 or LOC106570376 or LOC106571376 or LOC106605146 or LOC106585427 or LOC106582087 or man1a2 or LOC106582899 or man1b1a or man1a1.
- (alpha-D-Glucosyl)-(alpha-D-mannosyl)8-beta-D-mannosyl-diacetylchitobiosyl-L-asparagine (protein) + H2O → glucosyl-(alpha-D-mannosyl)7-beta-D-mannosyl-diacetylchitobiosyl-L-asparagine, isoform B (protein) + mannose in the endoplasmic reticulum. HMR_7289 (EC 3.2.1.113), encoded by LOC106579997 or LOC106570376 or LOC106571376 or LOC106605146 or LOC106585427 or LOC106582087 or man1a2 or LOC106582899 or man1b1a or man1a1.
- glucosyl-(alpha-D-mannosyl)7-beta-D-mannosyl-diacetylchitobiosyl-L-asparagine, isoform B (protein) + H2O → glucosyl-(alpha-D-mannosyl)6-beta-D-mannosyl-diacetylchitobiosyl-L-asparagine (protein) + mannose in the endoplasmic reticulum. HMR_7292, no gene assigned.
- (alpha-D-Glucosyl)-(alpha-D-mannosyl)8-beta-D-mannosyl-diacetylchitobiosyl-L-asparagine (protein) + H2O → (alpha-D-mannosyl)8-beta-D-mannosyl-diacetylchitobiosyl-L-asparagine (protein) + glucose in the endoplasmic reticulum. HMR_7290, no gene assigned.
- (alpha-D-mannosyl)8-beta-D-mannosyl-diacetylchitobiosyl-L-asparagine (protein) + H2O → (alpha-D-mannosyl)7-beta-D-mannosyl-diacetylchitobiosyl-L-asparagine, isoform B (protein) + mannose in the endoplasmic reticulum. HMR_7293 (EC 3.2.1.113), encoded by LOC106579997 or LOC106570376 or LOC106571376 or LOC106605146 or LOC106585427 or LOC106582087 or man1a2 or LOC106582899 or man1b1a or man1a1.
- dolichyl-diphosphate + H2O → dolichyl-phosphate + H+ + Pi in the endoplasmic reticulum. HMR_8691, encoded by LOC106562872 or ENSSSAG00000070886.
- dolichyl-D-glucosyl-phosphate + H2O → dolichyl-phosphate + glucose + H+ in the endoplasmic reticulum. HMR_8692, no gene assigned.
- dolichyl-phosphate-D-mannose + G00006 → dolichyl-phosphate + G10595 + H+ in the endoplasmic reticulum. HMR_7274 (EC 2.4.1.258), encoded by alg3 or ENSSSAG00000066412.
- dolichyl-phosphate-D-mannose + G10595 → dolichyl-phosphate + G10596 + H+ in the endoplasmic reticulum. HMR_7275 (EC 2.4.1.259), encoded by ((ENSSSAG00000008109 or ENSSSAG00000066486) and (LOC106570017 or LOC106562840) and dpm3) or alg9.
- dolichyl-phosphate-D-mannose + G10596 → dolichyl-phosphate + G10597 + H+ in the endoplasmic reticulum. HMR_7276 (EC 2.4.1.260), encoded by ENSSSAG00000005116 or alg12 or alg3 or ENSSSAG00000066412.
- dolichyl-phosphate-D-mannose + G10597 → dolichyl-phosphate + G00007 + H+ in the endoplasmic reticulum. HMR_7277 (EC 2.4.1.261), encoded by alg9.
- (alpha-D-Glucosyl)3-(alpha-D-mannosyl)8-beta-D-mannosyl-diacetylchitobiosyl-L-asparagine (protein) + 4 H2O → (alpha-D-mannosyl)7-beta-D-mannosyl-diacetylchitobiosyl-L-asparagine, isoform A (protein) + 3 glucose + mannose in the Golgi apparatus. HMR_7301, no gene assigned.
- (alpha-D-mannosyl)7-beta-D-mannosyl-diacetylchitobiosyl-L-asparagine, isoform A (protein) + H2O → (alpha-D-mannosyl)6-beta-D-mannosyl-diacetylchitobiosyl-L-asparagine (protein) (A) + mannose in the Golgi apparatus. HMR_7310 (EC 3.2.1.113), encoded by LOC106579997 or LOC106570376 or LOC106571376 or LOC106605146 or LOC106585427 or LOC106582087 or man1a2 or LOC106582899 or man1b1a or man1a1.
- (alpha-D-mannosyl)6-beta-D-mannosyl-diacetylchitobiosyl-L-asparagine (protein) (A) + H2O → (alpha-D-mannosyl)5-beta-D-mannosyl-diacetylchitobiosyl-L-asparagine (protein) (C) + mannose in the Golgi apparatus. HMR_7315 (EC 3.2.1.113), encoded by LOC106579997 or LOC106570376 or LOC106571376 or LOC106605146 or LOC106585427 or LOC106582087 or man1a2 or LOC106582899 or man1b1a or man1a1.
- (alpha-D-mannosyl)5-beta-D-mannosyl-diacetylchitobiosyl-L-asparagine (protein) (C) + H2O → (alpha-D-mannosyl)4-beta-D-mannosyl-diacetylchitobiosyl-L-asparagine (protein) + mannose in the Golgi apparatus. HMR_7320 (EC 3.2.1.113), encoded by LOC106579997 or LOC106570376 or LOC106571376 or LOC106605146 or LOC106585427 or LOC106582087 or man1a2 or LOC106582899 or man1b1a or man1a1.
- (alpha-D-mannosyl)4-beta-D-mannosyl-diacetylchitobiosyl-L-asparagine (protein) + UDP-N-acetylglucosamine → H+ + nm4masn + UDP in the Golgi apparatus. HMR_7323 (EC 2.4.1.101), encoded by ENSSSAG00000042886 or ENSSSAG00000058547 or ENSSSAG00000059733 or mgat1b.
- 2 H2O + nm4masn → 2 mannose + nm2masn in the Golgi apparatus. HMR_7324 (EC 3.2.1.114), encoded by LOC106561301 or man2a1 or man2a2 or LOC106568341.
- nm2masn + UDP-N-acetylglucosamine → H+ + n2m2masn + UDP in the Golgi apparatus. HMR_7325 (EC 2.4.1.143), encoded by LOC100195434 or LOC106571583.
- n2m2masn + UDP-N-acetylglucosamine → H+ + n2m2nmasn + UDP in the Golgi apparatus. HMR_7326 (EC 2.4.1.144), encoded by LOC106590617 or ENSSSAG00000001358 or LOC106600973 or ENSSSAG00000050499.
- n2m2masn + UDP-N-acetylglucosamine → G00020 + H+ + UDP in the Golgi apparatus. HMR_7327 (EC 2.4.1.145), encoded by mgat4c or LOC106573155 or ENSSSAG00000042696 or LOC106586781 or ENSSSAG00000059726 or ENSSSAG00000064104 or LOC106604568 or mgat4a.
- GDP-L-fucose + n2m2masn → fn2m2masn + GDP + H+ in the Golgi apparatus. HMR_7332 (EC 2.4.1.68), encoded by LOC106608211 or ENSSSAG00000069198 or LOC106602554 or LOC106571665.
- fn2m2masn + 2 UDP-galactose → 2 H+ + l2fn2m2masn + 2 UDP in the Golgi apparatus. HMR_7333 (EC 2.4.1.38), encoded by LOC123744190 or ENSSSAG00000002259 or ENSSSAG00000044591 or ENSSSAG00000049402 or LOC106569086 or ENSSSAG00000071952 or LOC106602598 or b4galt3 or b4galt6 or ENSSSAG00000080546.
- 2 CMP-N-acetylneuraminate + l2fn2m2masn → 2 CMP + 2 H+ + PA6 in the Golgi apparatus. HMR_7334 (EC 2.4.99.1), encoded by st6gal1 or ENSSSAG00000067299 or LOC106581977.
- n2m2masn + UDP-N-acetylglucosamine → H+ + n3m2masn + UDP in the Golgi apparatus. HMR_8693 (EC 2.4.1.145), encoded by mgat4c or LOC106573155 or ENSSSAG00000042696 or LOC106586781 or ENSSSAG00000059726 or ENSSSAG00000064104 or LOC106604568 or mgat4a.
- (alpha-D-mannosyl)7-beta-D-mannosyl-diacetylchitobiosyl-L-asparagine, isoform A (protein) + H2O → (alpha-D-mannosyl)6-beta-D-mannosyl-diacetylchitobiosyl-L-asparagine (protein) (C) + mannose in the Golgi apparatus. HMR_7313 (EC 3.2.1.113), encoded by LOC106579997 or LOC106570376 or LOC106571376 or LOC106605146 or LOC106585427 or LOC106582087 or man1a2 or LOC106582899 or man1b1a or man1a1.
- (alpha-D-mannosyl)6-beta-D-mannosyl-diacetylchitobiosyl-L-asparagine (protein) (C) + H2O → (alpha-D-mannosyl)5-beta-D-mannosyl-diacetylchitobiosyl-L-asparagine (protein) (C) + mannose in the Golgi apparatus. HMR_7319 (EC 3.2.1.113), encoded by LOC106579997 or LOC106570376 or LOC106571376 or LOC106605146 or LOC106585427 or LOC106582087 or man1a2 or LOC106582899 or man1b1a or man1a1.
- (alpha-D-Glucosyl)2-(alpha-D-mannosyl)8-beta-D-mannosyl-diacetylchitobiosyl-L-asparagine (protein) + 3 H2O → (alpha-D-mannosyl)7-beta-D-mannosyl-diacetylchitobiosyl-L-asparagine, isoform A (protein) + 2 glucose + mannose in the Golgi apparatus. HMR_7302, no gene assigned.
- (alpha-D-Glucosyl)-(alpha-D-mannosyl)8-beta-D-mannosyl-diacetylchitobiosyl-L-asparagine (protein) + 2 H2O → (alpha-D-mannosyl)7-beta-D-mannosyl-diacetylchitobiosyl-L-asparagine, isoform A (protein) + glucose + mannose in the Golgi apparatus. HMR_7303, no gene assigned.
- glucosyl-(alpha-D-mannosyl)7-beta-D-mannosyl-diacetylchitobiosyl-L-asparagine, isoform C (protein) + 2 H2O → (alpha-D-mannosyl)6-beta-D-mannosyl-diacetylchitobiosyl-L-asparagine (protein) (C) + glucose + mannose in the Golgi apparatus. HMR_7304, no gene assigned.
- glucosyl-(alpha-D-mannosyl)7-beta-D-mannosyl-diacetylchitobiosyl-L-asparagine, isoform B (protein) + 2 H2O → (alpha-D-mannosyl)6-beta-D-mannosyl-diacetylchitobiosyl-L-asparagine (protein) (B2) + glucose + mannose in the Golgi apparatus. HMR_7305, no gene assigned.
- (alpha-D-mannosyl)6-beta-D-mannosyl-diacetylchitobiosyl-L-asparagine (protein) (B2) + H2O → (alpha-D-mannosyl)5-beta-D-mannosyl-diacetylchitobiosyl-L-asparagine (protein) (B1) + mannose in the Golgi apparatus. HMR_7317 (EC 3.2.1.113), encoded by LOC106579997 or LOC106570376 or LOC106571376 or LOC106605146 or LOC106585427 or LOC106582087 or man1a2 or LOC106582899 or man1b1a or man1a1.
- (alpha-D-mannosyl)5-beta-D-mannosyl-diacetylchitobiosyl-L-asparagine (protein) (B1) + H2O → (alpha-D-mannosyl)4-beta-D-mannosyl-diacetylchitobiosyl-L-asparagine (protein) + mannose in the Golgi apparatus. HMR_7321 (EC 3.2.1.113), encoded by LOC106579997 or LOC106570376 or LOC106571376 or LOC106605146 or LOC106585427 or LOC106582087 or man1a2 or LOC106582899 or man1b1a or man1a1.
- (alpha-D-mannosyl)6-beta-D-mannosyl-diacetylchitobiosyl-L-asparagine (protein) (B2) + H2O → (alpha-D-mannosyl)5-beta-D-mannosyl-diacetylchitobiosyl-L-asparagine (protein) (B2) + mannose in the Golgi apparatus. HMR_7318 (EC 3.2.1.113), encoded by LOC106579997 or LOC106570376 or LOC106571376 or LOC106605146 or LOC106585427 or LOC106582087 or man1a2 or LOC106582899 or man1b1a or man1a1.
- (alpha-D-mannosyl)5-beta-D-mannosyl-diacetylchitobiosyl-L-asparagine (protein) (B2) + H2O → (alpha-D-mannosyl)4-beta-D-mannosyl-diacetylchitobiosyl-L-asparagine (protein) + mannose in the Golgi apparatus. HMR_7322 (EC 3.2.1.113), encoded by LOC106579997 or LOC106570376 or LOC106571376 or LOC106605146 or LOC106585427 or LOC106582087 or man1a2 or LOC106582899 or man1b1a or man1a1.
- glucosyl-(alpha-D-mannosyl)6-beta-D-mannosyl-diacetylchitobiosyl-L-asparagine (protein) + 2 H2O → (alpha-D-mannosyl)5-beta-D-mannosyl-diacetylchitobiosyl-L-asparagine (protein) (B1) + glucose + mannose in the Golgi apparatus. HMR_7306, no gene assigned.
- (alpha-D-mannosyl)8-beta-D-mannosyl-diacetylchitobiosyl-L-asparagine (protein) + H2O → (alpha-D-mannosyl)7-beta-D-mannosyl-diacetylchitobiosyl-L-asparagine, isoform A (protein) + mannose in the Golgi apparatus. HMR_7308 (EC 3.2.1.113), encoded by LOC106579997 or LOC106570376 or LOC106571376 or LOC106605146 or LOC106585427 or LOC106582087 or man1a2 or LOC106582899 or man1b1a or man1a1.
- (alpha-D-mannosyl)8-beta-D-mannosyl-diacetylchitobiosyl-L-asparagine (protein) + H2O → (alpha-D-mannosyl)7-beta-D-mannosyl-diacetylchitobiosyl-L-asparagine, isoform C (protein) + mannose in the Golgi apparatus. HMR_7309 (EC 3.2.1.113), encoded by LOC106579997 or LOC106570376 or LOC106571376 or LOC106605146 or LOC106585427 or LOC106582087 or man1a2 or LOC106582899 or man1b1a or man1a1.
- (alpha-D-mannosyl)7-beta-D-mannosyl-diacetylchitobiosyl-L-asparagine, isoform C (protein) + H2O → (alpha-D-mannosyl)6-beta-D-mannosyl-diacetylchitobiosyl-L-asparagine (protein) (C) + mannose in the Golgi apparatus. HMR_7314 (EC 3.2.1.113), encoded by LOC106579997 or LOC106570376 or LOC106571376 or LOC106605146 or LOC106585427 or LOC106582087 or man1a2 or LOC106582899 or man1b1a or man1a1.
- (alpha-D-mannosyl)7-beta-D-mannosyl-diacetylchitobiosyl-L-asparagine, isoform B (protein) + H2O → (alpha-D-mannosyl)6-beta-D-mannosyl-diacetylchitobiosyl-L-asparagine (protein) (B1) + mannose in the Golgi apparatus. HMR_7311 (EC 3.2.1.113), encoded by LOC106579997 or LOC106570376 or LOC106571376 or LOC106605146 or LOC106585427 or LOC106582087 or man1a2 or LOC106582899 or man1b1a or man1a1.
- (alpha-D-mannosyl)6-beta-D-mannosyl-diacetylchitobiosyl-L-asparagine (protein) (B1) + H2O → (alpha-D-mannosyl)5-beta-D-mannosyl-diacetylchitobiosyl-L-asparagine (protein) (B1) + mannose in the Golgi apparatus. HMR_7316 (EC 3.2.1.113), encoded by LOC106579997 or LOC106570376 or LOC106571376 or LOC106605146 or LOC106585427 or LOC106582087 or man1a2 or LOC106582899 or man1b1a or man1a1.
- (alpha-D-mannosyl)7-beta-D-mannosyl-diacetylchitobiosyl-L-asparagine, isoform B (protein) + H2O → (alpha-D-mannosyl)6-beta-D-mannosyl-diacetylchitobiosyl-L-asparagine (protein) (B2) + mannose in the Golgi apparatus. HMR_7312 (EC 3.2.1.113), encoded by LOC106579997 or LOC106570376 or LOC106571376 or LOC106605146 or LOC106585427 or LOC106582087 or man1a2 or LOC106582899 or man1b1a or man1a1.
- G00021 + UDP-N-acetylglucosamine → G00022 + H+ + UDP in the Golgi apparatus. Alpha-1, 6-Mannosyl-Glycoprotein 4-Beta-N-Acetylglucosaminyltransferase (EC 2.4.1.201), encoded by mgat4c or LOC106573155 or ENSSSAG00000042696 or ENSSSAG00000059726 or ENSSSAG00000064104. PMID 10570912.
- H2O + PA6 → 6-deoxy-L-galactose + de-Fuc form of PA6 in the extracellular. HMR_7580 (EC 3.2.1.51), encoded by ENSSSAG00000051996 or LOC106570718 or fuca2 or ENSSSAG00000065950.
- H2O + PA6 → 6-deoxy-L-galactose + de-Fuc form of PA6 in the lysosome. HMR_7582 (EC 3.2.1.51), encoded by ENSSSAG00000051996 or LOC106570718 or fuca2 or ENSSSAG00000065950.
- de-Fuc form of PA6 + H2O → [protein]-L-asparagine + de-Fuc form of PA6 (wo peptide linkage) in the lysosome. HMR_7574 (EC 3.5.1.26), encoded by aga.
- de-Fuc form of PA6 (wo peptide linkage) + H2O → de-Fuc, GlcNAc removed PA6 (wo peptide linkage) + N-acetylglucosamine in the lysosome. HMR_7575 (EC 3.2.1.96), encoded by LOC106594960.
- de-Fuc, GlcNAc removed PA6 (wo peptide linkage) + 2 H2O → l2n2m2mn + 2 N-acetylneuraminate in the lysosome. HMR_7576 (EC 3.4.16.5, 3.2.1.18, 3.2.1.23), encoded by ENSSSAG00000005291 or ctsa or glb1 or neu4 or LOC106563418 or LOC106570060 or LOC106588520.
- 2 H2O + l2n2m2mn → 2 galactose + n2m2mn in the lysosome. HMR_7577 (EC 3.1.6.4, 3.2.1.18, 3.2.1.23, 3.4.16.5), encoded by (galns or ENSSSAG00000072515) and (LOC106570060 or LOC106588520) and ctsa and glb1.
- 2 H2O + n2m2mn → (alpha-D-mannosyl)2-beta-D-mannosyl-N-acetylglucosamine + 2 N-acetylglucosamine in the lysosome. HMR_7578 (EC 3.2.1.52), encoded by LOC106568911 or hexd or hexb.
- (alpha-D-mannosyl)2-beta-D-mannosyl-N-acetylglucosamine + 2 H2O → beta-1,4-mannose-N-acetylglucosamine + 2 mannose in the lysosome. HMR_7428 (EC 3.2.1.24), encoded by ENSSSAG00000001115 or ENSSSAG00000003081 or man2b2 or ENSSSAG00000007071 or man2c1.
- beta-1,4-mannose-N-acetylglucosamine + H2O → mannose + N-acetylglucosamine in the lysosome. HMR_7429 (EC 3.2.1.25), encoded by manba.
- H2O + n2m2nmasn → [protein]-L-asparagine + n2m2nm in the lysosome. HMR_7585 (EC 3.5.1.26), encoded by aga.
- H2O + n2m2nm → n2m2nmn + N-acetylglucosamine in the lysosome. HMR_7586, encoded by LOC106594960.
- 3 H2O + n2m2nmn → (alpha-D-mannosyl)2-beta-D-mannosyl-N-acetylglucosamine + 3 N-acetylglucosamine in the lysosome. HMR_7587 (EC 3.2.1.52), encoded by LOC106568911 or hexd or hexb.
- n4m2masn + UDP-N-acetylglucosamine → H+ + n5m2masn + UDP in the Golgi apparatus. HMR_8695, no gene assigned.
- 2 H2O + (alpha-D-mannosyl)2-beta-D-mannosyl-N-acetylglucosamine → 2 mannose + beta-1,4-mannose-N-acetylglucosamine in the cytosol. Alpha-Mannosidase (EC 3.2.1.24), encoded by man2c1.
- H2O + de-Fuc form of PA6 (wo peptide linkage) → N-acetylglucosamine + de-Fuc, GlcNAc removed PA6 (wo peptide linkage) in the cytosol. Endo-Beta-N-Acetylglucosaminidase (EC 3.2.1.96), encoded by LOC106594960. PMID 12114544.
- 2 H2O + de-Fuc, GlcNAc removed PA6 (wo peptide linkage) → 2 N-acetylneuraminate + l2n2m2mn in the cytosol. Sialidase (EC 3.2.1.18), encoded by neu4. PMID 10191093.
- H2O + n2m2nm → N-acetylglucosamine + n2m2nmn in the cytosol. Endo-Beta-N-Acetylglucosaminidase (EC 3.2.1.96), encoded by LOC106594960. PMID 12114544.
- (alpha-D-Glucosyl)-(alpha-D-mannosyl)8-beta-D-mannosyl-diacetylchitobiosyl-L-asparagine (protein) + H2O → (alpha-D-mannosyl)7-beta-D-mannosyl-diacetylchitobiosyl-L-asparagine, isoform A (protein) + Glucose-1,3-Mannose Oligosaccharide in the Golgi apparatus. Endomannosidase (Glc1Man-Producing), Golgi Apparatus, no gene assigned. PMID 11007802, 12770767.
- (alpha-D-Glucosyl)2-(alpha-D-mannosyl)8-beta-D-mannosyl-diacetylchitobiosyl-L-asparagine (protein) + H2O → (alpha-D-mannosyl)7-beta-D-mannosyl-diacetylchitobiosyl-L-asparagine, isoform A (protein) + (2)[Glucose-1,3]-Mannose Oligosaccharide in the Golgi apparatus. Endomannosidase (Glc2Man-Producing), Golgi Apparatus (EC 3.2.1.96), no gene assigned. PMID 11007802, 12770767.
- (alpha-D-Glucosyl)3-(alpha-D-mannosyl)8-beta-D-mannosyl-diacetylchitobiosyl-L-asparagine (protein) + H2O → (alpha-D-mannosyl)7-beta-D-mannosyl-diacetylchitobiosyl-L-asparagine, isoform A (protein) + Glucose-1,2-(2)[Glucose-1,3]-Mannose Oligosaccharide in the Golgi apparatus. Endomannosidase (Glc3Man-Producing), Golgi Apparatus (EC 3.2.1.96), no gene assigned. PMID 11007802, 12770767.
- glucosyl-(alpha-D-mannosyl)7-beta-D-mannosyl-diacetylchitobiosyl-L-asparagine, isoform C (protein) + H2O → (alpha-D-mannosyl)6-beta-D-mannosyl-diacetylchitobiosyl-L-asparagine (protein) (C) + Glucose-1,3-Mannose Oligosaccharide in the Golgi apparatus. Endomannosidase (M6Masnc-Producing), Golgi Apparatus (EC 3.2.1.96), no gene assigned. PMID 11007802.
- glucosyl-(alpha-D-mannosyl)7-beta-D-mannosyl-diacetylchitobiosyl-L-asparagine, isoform B (protein) + H2O → (alpha-D-mannosyl)6-beta-D-mannosyl-diacetylchitobiosyl-L-asparagine (protein) (B2) + Glucose-1,3-Mannose Oligosaccharide in the Golgi apparatus. Endomannosidase (M6Masnb2-Producing), Golgi Apparatus (EC 3.2.1.96), no gene assigned.
- glucosyl-(alpha-D-mannosyl)6-beta-D-mannosyl-diacetylchitobiosyl-L-asparagine (protein) + H2O → (alpha-D-mannosyl)5-beta-D-mannosyl-diacetylchitobiosyl-L-asparagine (protein) (B1) + Glucose-1,3-Mannose Oligosaccharide in the Golgi apparatus. Endomannosidase (M5Masnb1-Producing), Golgi Apparatus (EC 3.2.1.96), no gene assigned.
- PPi + trans,trans,cis-geranyl-geranyl-pp ⇌ dimethylallyl-PP + farnesyl-PP in the cytosol. (2E, 6E)-Farnesyl Diphosphate Synthase (EC 2.5.1.10), encoded by fpps or LOC106605924 or ggps1. PMID 9741684, 9054372.
- farnesyl-PP + isopentenyl-pPP → PPi + trans,trans,cis-geranyl-geranyl-pp in the cytosol. Farnesyltranstransferase (Trans, Trans, Cis-Geranylgeranyl Diphosphate-Generating) (EC 6.3.2.17), no gene assigned.
- 16 isopentenyl-pPP + trans,trans,cis-geranyl-geranyl-pp → dehydrodolichol-diphosphate + 16 PPi in the cytosol. HMR_7254 (EC 2.5.1.87), encoded by LOC106605152 or dhdds.
- dehydrodolichol-diphosphate + H2O → dehydrodolichol-phosphate + H+ + Pi in the cytosol. HMR_7258, no gene assigned.
- dehydrodolichol-phosphate + H2O → dehydrodolichol + Pi in the cytosol. HMR_7259, no gene assigned.
- dehydrodolichol + H+ + NADPH → dolichol + NADP+ in the cytosol. HMR_7260, no gene assigned.

Genes: fpps, LOC106605924, ggps1, LOC106605152, dhdds, LOC106562872, ENSSSAG00000070886, ENSSSAG00000041612, LOC106609113, ENSSSAG00000046762, dpagt1, ENSSSAG00000040978, LOC106563668, ENSSSAG00000064239, alg14, ENSSSAG00000076422, ENSSSAG00000003462, ENSSSAG00000038966, alg11, LOC106586488, ENSSSAG00000008109, ENSSSAG00000066486, LOC106570017, LOC106562840, dpm3, ENSSSAG00000005116, alg12, alg3, ENSSSAG00000066412, alg9, alg5, alg6, ENSSSAG00000081045, alg8, rpn2, LOC106565722, ENSSSAG00000041684, dad1, LOC106603544, stt3a, ENSSSAG00000010707, ENSSSAG00000011909, ENSSSAG00000028030, ENSSSAG00000040402, ENSSSAG00000041894, LOC106565820, LOC106582927, LOC106572011, ddost, ENSSSAG00000002173, LOC106570075, LOC106588202, LOC106609975, LOC106609973, ENSSSAG00000049819, ENSSSAG00000056127, ganaba, LOC106579997, LOC106570376, LOC106571376, LOC106605146, LOC106585427, LOC106582087, man1a2, LOC106582899, man1b1a, man1a1, ENSSSAG00000042886, ENSSSAG00000058547, ENSSSAG00000059733, mgat1b, LOC106561301, man2a1, man2a2, LOC106568341, LOC100195434, LOC106571583, LOC106590617, ENSSSAG00000001358, LOC106600973, ENSSSAG00000050499, mgat4c, LOC106573155, ENSSSAG00000042696, LOC106586781, ENSSSAG00000059726, ENSSSAG00000064104, LOC106604568, mgat4a, LOC106608211, ENSSSAG00000069198, LOC106602554, LOC106571665, LOC123744190, ENSSSAG00000002259, ENSSSAG00000044591, ENSSSAG00000049402, LOC106569086, ENSSSAG00000071952, LOC106602598, b4galt3, b4galt6, ENSSSAG00000080546, st6gal1, ENSSSAG00000067299, LOC106581977, ENSSSAG00000001115, ENSSSAG00000003081, man2b2, ENSSSAG00000007071, man2c1, manba, aga, LOC106594960, ENSSSAG00000005291, ctsa, glb1, neu4, LOC106563418, LOC106570060, LOC106588520, galns, ENSSSAG00000072515, LOC106568911, hexd, hexb, ENSSSAG00000051996, LOC106570718, fuca2, ENSSSAG00000065950